A KEGG organism pathway
Organism: Enterococcus montenegrensis (Prokaryotes > Bacteria > Bacilli > Enterococcus)
Derived from the reference map by orthology, which does not show that the pathway is active here.
Only part of this genome's gene assignments is listed here.

Genes:
* P3T75_06250: peptidylprolyl isomerase [K03767; EC 5.2.1.8]

Name of this pathway: Viral life cycle - HIV-1 - Enterococcus montenegrensis
KEGG pathway ems03250
Class: Genetic Information Processing > Information processing in viruses
